Clusters of the STRING functional association network
Organism: Trueperella pyogenes

Mixed, incl. Glycosyl transferase 4-like, and Ubiquitin-protein transferase activity: AHU88807.1, AHU88808.1, AHU88809.1, AHU88810.1, AHU88811.1
Mixed, incl. ABC-2 family transporter protein, and Bacterial regulatory proteins, tetR family: AHU89579.1, AHU90501.1, AHU89580.1, AHU89581.1, AHU89582.1
Mixed, incl. Cell division, and Protein serine kinase activity: AHU88758.1, pknB, AHU88899.1, AHU88900.1, lspA, AHU88902.1, AHU88903.1, sepF, AHU88905.1, ftsZ, AHU90403.1, murG, AHU88908.1, murD, mraY, murF, murE, AHU88913.1, AHU88914.1, rsmH, mraZ, AHU89041.1, AHU89083.1, AHU89084.1, AHU89085.1, ddl, murA, alr, murB, AHU89571.1, AHU89666.1, ddl-2, pknB-2, AHU89864.1, AHU89865.1, AHU89866.1, AHU89867.1, AHU89868.1, AHU89869.1, AHU89870.1, AHU89960.1
Cell division, and D-Alanine metabolism: AHU88902.1, AHU88903.1, sepF, AHU88905.1, ftsZ, AHU90403.1, murG, AHU88908.1, murD, mraY, murF, murE, AHU88913.1, AHU88914.1, rsmH, mraZ, AHU89041.1, ddl, murA, alr, murB, AHU89571.1, ddl-2, AHU89960.1
Cell shape, and Cell cycle protein: murG, AHU88908.1, murD, mraY, murF, murE, AHU88913.1, ddl, murA, alr, murB, ddl-2
Cell shape, and Cell cycle protein: murG, AHU88908.1, murD, mraY, murE, AHU88913.1
Septation, and Regulation of pH: AHU88903.1, sepF, AHU88905.1, ftsZ, AHU89041.1
Mixed, incl. Protein serine kinase activity, and Forkhead associated domain: AHU88758.1, pknB, AHU89083.1, AHU89084.1, AHU89085.1, AHU89666.1, pknB-2, AHU89864.1, AHU89865.1, AHU89866.1, AHU89867.1, AHU89868.1
Mixed, incl. Forkhead associated domain, and Cell cycle protein: pknB-2, AHU89864.1, AHU89865.1, AHU89866.1, AHU89867.1, AHU89868.1
Nucleoside monophosphate metabolic process, and Nicotinate and nicotinamide metabolism: guaA_2, AHU88726.1, gmk, AHU90352.1, apt, deoD, tdk, AHU89139.1, rdgB, AHU89242.1, murI, AHU90457.1, clpS, AHU89245.1, AHU89285.1, AHU89286.1, AHU89290.1, AHU89291.1, folD, glyA, purU, purH, guaA, AHU89345.1, guaB, AHU89350.1, purD, purN, purM, purF, purC, purE, udk, AHU89434.1, rihB, AHU89594.1, AHU89681.1, AHU89722.1, AHU89828.1, upp, tmk, pyrR, pyrB, pyrC, pyrF, pyrE, pyrD, AHU90024.1, AHU90031.1, purA, AHU90038.1, AHU90062.1, AHU90619.1, AHU90189.1, AHU90319.1, thyA, AHU90655.1, AHU90321.1
Nucleoside monophosphate metabolic process, and Nicotinate and nicotinamide metabolism: guaA_2, AHU88726.1, gmk, AHU90352.1, apt, deoD, tdk, AHU89139.1, AHU89285.1, AHU89286.1, AHU89290.1, AHU89291.1, folD, glyA, purU, purH, guaA, AHU89345.1, guaB, AHU89350.1, purD, purN, purM, purF, purC, purE, udk, AHU89434.1, rihB, AHU89681.1, AHU89722.1, AHU89828.1, upp, tmk, pyrR, pyrB, pyrC, pyrF, pyrE, pyrD, AHU90024.1, AHU90031.1, purA, AHU90038.1, AHU90062.1, AHU90619.1, AHU90189.1, AHU90319.1, thyA, AHU90655.1, AHU90321.1
Ribonucleoside monophosphate metabolic process, and Pyrimidine metabolism: guaA_2, gmk, AHU90352.1, apt, deoD, tdk, AHU89139.1, AHU89285.1, AHU89286.1, AHU89290.1, AHU89291.1, folD, glyA, purU, purH, guaA, AHU89345.1, guaB, AHU89350.1, purD, purN, purM, purF, purC, purE, udk, AHU89434.1, rihB, AHU89681.1, AHU89722.1, AHU89828.1, upp, tmk, pyrR, pyrB, pyrC, pyrF, pyrE, pyrD, AHU90024.1, AHU90031.1, purA, AHU90038.1, AHU90062.1, AHU90619.1, AHU90189.1
Ribonucleoside monophosphate biosynthetic process, and Tetrahydrofolate interconversion: AHU90352.1, folD, glyA, purU, purH, AHU89350.1, purD, purN, purM, purF, purC, purE, AHU89681.1, AHU89722.1, pyrR, pyrB, pyrC, pyrF, pyrE, pyrD, AHU90031.1, purA, AHU90038.1
IMP metabolic process: purH, AHU89350.1, purD, purN, purM, purF, purC, purE, AHU89722.1, purA, AHU90038.1
De novo IMP biosynthetic process: purD, purN, purM, purF, purC, purE
Pyrimidine biosynthesis: pyrR, pyrB, pyrC, pyrF, pyrE
Pyrimidine metabolism, and GMP metabolic process: guaA_2, gmk, apt, deoD, tdk, AHU89139.1, AHU89285.1, AHU89286.1, AHU89290.1, AHU89291.1, guaA, AHU89345.1, guaB, udk, AHU89434.1, rihB, AHU89828.1, upp, tmk, AHU90024.1, AHU90062.1, AHU90619.1, AHU90189.1
GMP metabolic process, and 5-nucleotidase, C-terminal domain: guaA_2, gmk, apt, guaA, AHU89345.1, guaB, AHU89828.1, tmk, AHU90024.1, AHU90062.1, AHU90619.1
GMP metabolic process, and AMP salvage: guaA_2, gmk, apt, guaA, AHU89345.1, guaB
5-nucleotidase, C-terminal domain, and Thymidylate kinase: AHU89828.1, tmk, AHU90024.1, AHU90062.1, AHU90619.1
Pyrimidine nucleoside metabolic process, and Phosphorylase superfamily: deoD, tdk, AHU89285.1, AHU89286.1, AHU89290.1, AHU89291.1
Structural constituent of ribosome: AHU88777.1, efp, rpsD, rpsO, rpsB, rplS, rpsP, rpmF, rplT, rpmI, rpsT, rpmA, rplU, rpmB, rpsI, rplM, rplQ, rpsK, rpsM, rpmJ, infA, rplO, rpmD, rpsE, rplR, rplF, rpsH, rpsN, rplE, rplX, rplN, rpsQ, rpmC, rplP, rpsC, rplV, rpsS, rplB, rplW, rplD, rplC, rpsJ, fusA, rpsG, rpsL, rplL, rplJ, rplA, rplK, rpmG2_2, rplY, rplI, rpsR, rpsF, rpmH, AHU89857.1, rpmE
Mixed, incl. dTTP metabolic process, and Glycine metabolic process: AHU88726.1, AHU90319.1, thyA, AHU90655.1, AHU90321.1
Mixed, incl. Chaperone binding, and RNA 3-end processing: rdgB, AHU89242.1, murI, AHU90457.1, clpS
Ribosome: rpsD, rpsO, rplS, rpsP, rpmF, rplT, rpmI, rpsT, rpmA, rplU, rpmB, rpsI, rplM, rplQ, rpsK, rpsM, rpmJ, rplO, rpmD, rpsE, rplR, rplF, rpsH, rpsN, rplE, rplX, rplN, rpmC, rplP, rpsC, rplV, rpsS, rplB, rplW, rplD, rplC, rpsJ, rpsL, rplL, rplJ, rplA, rplK, rpmG2_2, rplY, rplI, rpsR, rpsF, rpmH, rpmE
Mixed, incl. Cellular modified amino acid biosynthetic process, and Bacterial PH domain: plo, AHU88997.1, dacB, AHU90165.1, tilS, hpt, ftsH, folE, folP, AHU90171.1, AHU90629.1, AHU90172.1, AHU90630.1, AHU90178.1, AHU90182.1, panC, panD, AHU90631.1, AHU90186.1
Mixed, incl. Pteridine-containing compound biosynthetic process, and Purine salvage: AHU88997.1, dacB, AHU90165.1, tilS, hpt, ftsH, folE, folP, AHU90171.1, AHU90629.1
Mixed, incl. Purine salvage, and Carboxypeptidase: dacB, AHU90165.1, tilS, hpt, ftsH
Pantothenate biosynthesis, and MMPL family: AHU90182.1, panC, panD, AHU90631.1, AHU90186.1
Ribosome: rpsD, rpsO, rplS, rpsP, rplT, rpmI, rpsT, rpmA, rplU, rpsI, rplM, rpsK, rpsM, rpmJ, rplO, rpmD, rpsE, rplR, rplF, rpsH, rpsN, rplE, rplX, rplN, rpmC, rplP, rpsC, rplV, rpsS, rplB, rplW, rplD, rplC, rpsJ, rpsL, rplY, rplI, rpsR, rpsF
Amino-acid biosynthesis, and Cysteine and methionine metabolism: serB, aroE, AHU88712.1, hisF, hisI, pepN, hisG, hisE, aroB, aroC, AHU88813.1, AHU88839.1, AHU88849.1, dapA, AHU88941.1, AHU89001.1, cysK, cysE, pepN-2, AHU89052.1, AHU90426.1, hisA, hisH, AHU89076.1, hisB, hisC, hisD, AHU89107.1, trpB, AHU89236.1, AHU89432.1, AHU89598.1, asd, AHU89675.1, cysS, hisC-2, ilvA, mtnN, luxS, AHU89875.1, pheA, AHU90101.1, metXA, aroA, AHU90249.1, lysA, AHU90268.1, thrC, thrB
Amino-acid biosynthesis, and DegT/DnrJ/EryC1/StrS aminotransferase family: serB, aroE, hisF, hisI, hisG, hisE, aroB, aroC, AHU88813.1, AHU88839.1, dapA, AHU88941.1, AHU89001.1, AHU89052.1, AHU90426.1, hisA, hisH, AHU89076.1, hisB, hisC, hisD, AHU89107.1, trpB, AHU89432.1, AHU89598.1, asd, AHU89675.1, hisC-2, ilvA, pheA, metXA, aroA, AHU90249.1, lysA, AHU90268.1, thrC, thrB
Histidine metabolism, and Aromatic amino acid biosynthesis: aroE, hisF, hisI, hisG, hisE, aroB, aroC, AHU88839.1, AHU89001.1, AHU90426.1, hisA, hisH, AHU89076.1, hisB, hisC, hisD, AHU89432.1, hisC-2, pheA, aroA
Histidine metabolism: hisF, hisI, hisA, hisH, hisB, hisC, hisD
Ribosome: rpsD, rpsO, rplS, rpsP, rplT, rpmI, rpmA, rpsI, rplM, rpsK, rpsM, rplO, rpsE, rplR, rplF, rpsH, rplE, rplX, rplN, rpmC, rplP, rpsC, rplV, rpsS, rplB, rplW, rplD, rplC, rpsJ, rpsL, rplI, rpsR, rpsF
Chorismate metabolic process: aroE, aroB, aroC, AHU88839.1, AHU89001.1, aroA
rRNA-binding: rpsD, rpsO, rpsP, rplT, rpmA, rpsI, rplM, rpsK, rplO, rpsE, rplR, rplF, rpsH, rplE, rplX, rplN, rplP, rpsC, rplV, rpsS, rplB, rplW, rplC, rpsJ, rpsL, rplI, rpsR, rpsF
rRNA-binding: rpsD, rpsO, rplM, rpsK, rplO, rpsE, rplR, rplF, rpsH, rplE, rplX, rplN, rplP, rpsC, rplV, rpsS, rplW, rplC, rpsJ, rpsL, rplI, rpsF
Glycine, serine and threonine metabolism, and Lysine biosynthesis: serB, AHU88813.1, dapA, AHU88941.1, AHU89052.1, AHU89107.1, trpB, AHU89598.1, asd, AHU89675.1, ilvA, metXA, AHU90249.1, lysA, AHU90268.1, thrC, thrB
Monobactam biosynthesis, and Threonine biosynthesis: dapA, AHU88941.1, AHU89107.1, asd, AHU89675.1, AHU90249.1, lysA, AHU90268.1, thrC, thrB
